A KEGG organism pathway
Organism: Odocoileus virginianus (white-tailed deer) (Eukaryotes > Animals > Mammals > Artiodactyla)
Projected from a reference pathway through KEGG orthologs, so not all of it need apply to this organism.

## Interactions and regulation (reference wiring, genes placed by orthology)
Key: -> activation, -| inhibition, => induced expression, =| repressed expression, --- binding, -+- dissociation, ..> indirect effect, -/- lost interaction, ... state change.
Dopamine -> DRD2; DRD1; DRD5; DRD4
DRD2 -| TH (indirect effect)
DRD5 -> 110145442 [GNAQ]; GNAS/GNAL/110145035 [GNAS]
GNAS/GNAL/110145035 [GNAS] -> ADCY5
ADCY5 -> 3',5'-Cyclic AMP
3',5'-Cyclic AMP -> PRKACB/PRKACA
PRKACB/PRKACA -> CREB1 group (CREB1, ATF2, ATF4, CREB3L1, CREB3, CREB3L4, CREB3L3, CREB3L2, CREB5, ATF6B); PPP1R1B; CACNA1C/CACNA1D; GRIN2A/GRIN2B; GRIA1 group (GRIA1, GRIA2, GRIA3, GRIA4) (phosphorylation)
PRKACB/PRKACA -> MAPK14 group (MAPK14, MAPK13, MAPK11, MAPK12, MAPK9, MAPK10, MAPK8) (indirect effect)
PRKACB/PRKACA -| 110125212 [SCN1A] (phosphorylation)
MAPK14 group -> FOS
PPP1R1B -| PPP1CB/110145009 [PPP1C]
PPP1CB/110145009 [PPP1C] -| CACNA1C/CACNA1D; GRIN2A/GRIN2B; GRIA1 group (dephosphorylation)
110145442 [GNAQ] -> PLCB2 group (PLCB2, PLCB1, PLCB3, PLCB4)
PLCB2 group -> D-myo-Inositol 1,4,5-trisphosphate; Diacylglycerol
D-myo-Inositol 1,4,5-trisphosphate -> ITPR1/ITPR2/ITPR3
Diacylglycerol -> PRKCA/PRKCB/PRKCG
PRKCA/PRKCB/PRKCG -> FOS
DRD1 -> 110145442 [GNAQ]; GNAS/GNAL/110145035 [GNAS]
DRD1 --- CALY
DRD2 -> SLC6A3
DRD2 -> GNAI1 group (GNAI1, GNAI2, GNAO1, GNB1, GNB2, GNB5, GNG3, GNG4, GNG5, GNG7, GNG8, GNG10, GNG11, GNG12, GNG13, GNGT1, GNGT2, 110146286 [GNG5]); the complex of ARRB2/ARRB1 + PPP2CB group (PPP2CB, PPP2CA, PPP2R1B, PPP2R1A, PPP2R2A, PPP2R2C, PPP2R2B, PPP2R3C, PPP2R3A, PPP2R3B, PPP2R5B, PPP2R5A, PPP2R5C, PPP2R5D, PPP2R5E)
GNAI1 group -> KCNJ3 group (KCNJ3, KCNJ6, KCNJ9, KCNJ5); PLCB2 group
GNAI1 group -| CACNA1A/CACNA1B; 110125212 [SCN1A]; ADCY5
DRD4 -> GNAI1 group
Calcium cation -> CALML6 group (CALML6, CALM2, CALM3, CALM1, 110150280 [CALM]); PRKCA/PRKCB/PRKCG; CREB1 group
CALML6 group -> PPP3CA/PPP3CB/PPP3CC; CAMK2A group (CAMK2A, CAMK2D, CAMK2B, CAMK2G)
PPP3CA/PPP3CB/PPP3CC -| PPP1R1B; CACNA1C/CACNA1D (dephosphorylation)
PPP2CB group -| AKT1/AKT3/AKT2 (dephosphorylation)
AKT1/AKT3/AKT2 -| GSK3A/GSK3B (phosphorylation)
GSK3A/GSK3B -| GRIN2A/GRIN2B; the complex of KIF5B/KIF5A/KIF5C + GRIA1 group (indirect effect)
GSK3A/GSK3B -> the complex of CLOCK + BMAL1 (indirect effect)

## Genes
MAOB (110128202): monoamine oxidase [K00274; EC 1.4.3.4]
MAOA (110128203): monoamine oxidase [K00274; EC 1.4.3.4]
TH (110130982): tyrosine 3-monooxygenase [K00501; EC 1.14.16.2]
COMT (110143759): catechol O-methyltransferase [K00545; EC 2.1.1.6]
TOMT (139037128): catechol O-methyltransferase [K00545; EC 2.1.1.6]
DDC (110145554): aromatic-L-amino-acid/L-tryptophan decarboxylase [K01593; EC 4.1.1.28, 4.1.1.105]
CALML6 (110124980): LOW QUALITY PROTEIN: calmodulin-like protein 6 [K02183]
CALM2 (110134392): calmodulin-2 isoform X3 [K02183]
CALM3 (110139905): calmodulin-3 [K02183]
CALM1 (110141780): calmodulin-1 isoform X1 [K02183]
110150280: calmodulin-1 [K02183]
CLOCK (110136455): circadian locomoter output cycles kaput protein [K02223; EC 2.3.1.48]
BMAL1 (110124493): aryl hydrocarbon receptor nuclear translocator-like protein 1 [K02296]
PRKCA (110126191): classical protein kinase C alpha type [K02677; EC 2.7.11.13]
GSK3B (110142510): glycogen synthase kinase 3 beta [K03083; EC 2.7.11.26]
PPP2R1B (110130345): serine/threonine-protein phosphatase 2A regulatory subunit A [K03456]
PPP2R1A (110148910): serine/threonine-protein phosphatase 2A regulatory subunit A [K03456]
DRD1 (110152599): dopamine receptor D1 [K04144]
DRD2 (110149473): dopamine receptor D2 [K04145]
DRD4 (110149587): dopamine receptor D4 [K04147]
CACNA1A (110133314): voltage-dependent calcium channel P/Q type alpha-1A [K04344]
PRKACB (110135917): protein kinase A [K04345; EC 2.7.11.11]
PRKACA (110152813): protein kinase A [K04345; EC 2.7.11.11]
GNG12 (110138823): guanine nucleotide-binding protein G(I)/G(S)/G(O) subunit gamma-12 [K04347]
PPP3CA (110131528): serine/threonine-protein phosphatase 2B catalytic subunit [K04348; EC 3.1.3.16]
PPP3CB (110138249): serine/threonine-protein phosphatase 2B catalytic subunit [K04348; EC 3.1.3.16]
PPP3CC (110141186): serine/threonine-protein phosphatase 2B catalytic subunit [K04348; EC 3.1.3.16]
PPP2R2A (110122190): serine/threonine-protein phosphatase 2A regulatory subunit B [K04354]
PPP2R2C (110124267): serine/threonine-protein phosphatase 2A regulatory subunit B [K04354]
PPP2R2B (110134216): serine/threonine-protein phosphatase 2A regulatory subunit B [K04354]
ATF4 (110130094): cyclic AMP-dependent transcription factor ATF-4 [K04374]
FOS (110140141): proto-oncogene protein c-fos [K04379]
PPP2CB (110128335): serine/threonine-protein phosphatase 2A catalytic subunit [K04382; EC 3.1.3.16]
PPP2CA (110146930): serine/threonine-protein phosphatase 2A catalytic subunit [K04382; EC 3.1.3.16]
ARRB2 (110150138): beta-arrestin [K04439]
ARRB1 (110150574): beta-arrestin [K04439]
MAPK9 (110124700): mitogen-activated protein kinase 8/9/10 (c-Jun N-terminal kinase) [K04440; EC 2.7.11.24]
MAPK10 (110142760): mitogen-activated protein kinase 8/9/10 (c-Jun N-terminal kinase) [K04440; EC 2.7.11.24]
MAPK8 (110152500): mitogen-activated protein kinase 8/9/10 (c-Jun N-terminal kinase) [K04440; EC 2.7.11.24]
MAPK14 (110126246): p38 MAP kinase [K04441; EC 2.7.11.24]
MAPK13 (110126266): p38 MAP kinase [K04441; EC 2.7.11.24]
MAPK11 (110130173): p38 MAP kinase [K04441; EC 2.7.11.24]
MAPK12 (110130210): p38 MAP kinase [K04441; EC 2.7.11.24]
ATF2 (110134495): cyclic AMP-dependent transcription factor ATF-2 [K04450]
AKT1 (110139687): RAC serine/threonine-protein kinase [K04456; EC 2.7.11.1]
AKT3 (110144907): RAC serine/threonine-protein kinase [K04456; EC 2.7.11.1]
AKT2 (110150104): RAC serine/threonine-protein kinase [K04456; EC 2.7.11.1]
CAMK2A (110132203): calcium/calmodulin-dependent protein kinase (CaM kinase) II [K04515; EC 2.7.11.17]
CAMK2D (110142999): calcium/calmodulin-dependent protein kinase (CaM kinase) II [K04515; EC 2.7.11.17]
CAMK2B (110143203): calcium/calmodulin-dependent protein kinase (CaM kinase) II [K04515; EC 2.7.11.17]
CAMK2G (110151175): calcium/calmodulin-dependent protein kinase (CaM kinase) II [K04515; EC 2.7.11.17]
GNAO1 (110136824): guanine nucleotide-binding protein G(o) subunit alpha [K04534]
GNB1 (110125018): guanine nucleotide-binding protein G(I)/G(S)/G(T) subunit beta-1 [K04536]
GNB2 (110126307): guanine nucleotide-binding protein G(I)/G(S)/G(T) subunit beta-2 [K04537]
GNB5 (110152944): guanine nucleotide-binding protein subunit beta-5 [K04539]
GNG3 (110140895): guanine nucleotide-binding protein G(I)/G(S)/G(O) subunit gamma-3 [K04540]
GNG4 (110124137): guanine nucleotide-binding protein G(I)/G(S)/G(O) subunit gamma-4 [K04541]
GNG5 (110135925): guanine nucleotide-binding protein G(I)/G(S)/G(O) subunit gamma-5 [K04542]
110146286: guanine nucleotide-binding protein G(I)/G(S)/G(O) subunit gamma-5 [K04542]
GNG7 (110138379): guanine nucleotide-binding protein G(I)/G(S)/G(O) subunit gamma-7 [K04543]
GNG8 (110139875): guanine nucleotide-binding protein G(I)/G(S)/G(O) subunit gamma-8 [K04544]
GNG10 (110138535): guanine nucleotide-binding protein G(I)/G(S)/G(O) subunit gamma-10 [K04545]
GNG11 (110150714): guanine nucleotide-binding protein G(I)/G(S)/G(O) subunit gamma-11 [K04546]
GNG13 (110132892): guanine nucleotide-binding protein G(I)/G(S)/G(O) subunit gamma-13 [K04547]
GNGT1 (110150724): guanine nucleotide-binding protein G(T) subunit gamma-T1 [K04548]
GNGT2 (110123367): guanine nucleotide-binding protein G(I)/G(S)/G(O) subunit gamma-T2 [K04549]
GNAI1 (110130738): guanine nucleotide-binding protein G(i) subunit alpha [K04630]
GNAI2 (110152227): guanine nucleotide-binding protein G(i) subunit alpha [K04630]
GNAS (110145034): guanine nucleotide-binding protein G(s) subunit alpha [K04632]
110145035: guanine nucleotide-binding protein G(s) subunit alpha [K04632]
GNAL (110150682): guanine nucleotide-binding protein G(olf) subunit alpha [K04633]
110145442: guanine nucleotide-binding protein G(q) subunit alpha [K04634]
110125212: voltage-gated sodium channel type I alpha [K04833]
CACNA1B (110134191): voltage-dependent calcium channel N type alpha-1B [K04849]
CACNA1C (110142736): voltage-dependent calcium channel L type alpha-1C [K04850]
CACNA1D (110132544): voltage-dependent calcium channel L type alpha-1D [K04851]
ITPR1 (110151444): inositol 1,4,5-triphosphate receptor type 1 [K04958]
ITPR2 (110138844): inositol 1,4,5-triphosphate receptor type 2 [K04959]
ITPR3 (110130147): inositol 1,4,5-triphosphate receptor type 3 [K04960]
KCNJ3 (110136960): potassium inwardly-rectifying channel subfamily J member 3 [K04997]
KCNJ5 (110133623): potassium inwardly-rectifying channel subfamily J member 5 [K04999]
KCNJ6 (110123113): potassium inwardly-rectifying channel subfamily J member 6 [K05000]
KCNJ9 (110132140): potassium inwardly-rectifying channel subfamily J member 9 [K05002]
SLC6A3 (110136165): solute carrier family 6 (neurotransmitter transporter, dopamine) member 3 [K05036]
GRIA1 (110124337): glutamate receptor 1 [K05197]
GRIA2 (110127815): glutamate receptor 2 [K05198]
GRIA3 (110124647): glutamate receptor 3 [K05199]
GRIA4 (110142490): glutamate receptor 4 [K05200]
GRIN2A (110145748): glutamate receptor ionotropic, NMDA 2A [K05209]
GRIN2B (110121552): glutamate receptor ionotropic, NMDA 2B [K05210]
DRD5 (110147279): dopamine receptor D5 [K05840]
PLCB2 (110124038): phosphatidylinositol phospholipase C, beta [K05858; EC 3.1.4.11]
PLCB1 (110140950): phosphatidylinositol phospholipase C, beta [K05858; EC 3.1.4.11]
PLCB3 (110143609): phosphatidylinositol phospholipase C, beta [K05858; EC 3.1.4.11]
PLCB4 (110145719): phosphatidylinositol phospholipase C, beta [K05858; EC 3.1.4.11]
CREB1 (110150808): cyclic AMP-responsive element-binding protein 1 [K05870]
PPP1CB (110132775): serine/threonine-protein phosphatase PP1-beta catalytic subunit [K06269; EC 3.1.3.16]
110145009: serine/threonine-protein phosphatase PP1-gamma catalytic subunit [K06269; EC 3.1.3.16]
ADCY5 (110142129): adenylate cyclase 5 [K08045; EC 4.6.1.1]
SLC18A2 (110135768): MFS transporter, DHA1 family, solute carrier family 18 (vesicular amine transporter), member A1/2 [K08155]
SLC18A1 (110136944): MFS transporter, DHA1 family, solute carrier family 18 (vesicular amine transporter), member A1/2 [K08155]
GSK3A (110123324): glycogen synthase kinase 3 alpha [K08822; EC 2.7.11.26]
CREB5 (110136668): cyclic AMP-responsive element-binding protein 5 [K09047]
CREB3L1 (110122636): cyclic AMP-responsive element-binding protein 3 [K09048]
CREB3 (110129214): cyclic AMP-responsive element-binding protein 3 [K09048]
CREB3L4 (110135673): cyclic AMP-responsive element-binding protein 3 [K09048]
CREB3L3 (110138342): cyclic AMP-responsive element-binding protein 3 [K09048]
CREB3L2 (110148716): cyclic AMP-responsive element-binding protein 3 [K09048]
ATF6B (110147757): cyclic AMP-dependent transcription factor ATF-6 beta [K09049]
KIF5B (110126527): kinesin family member 5 (plus-end-directed kinesin ATPase) [K10396; EC 5.6.1.3]
KIF5A (110127973): kinesin family member 5 (plus-end-directed kinesin ATPase) [K10396; EC 5.6.1.3]
KIF5C (110137176): kinesin family member 5 (plus-end-directed kinesin ATPase) [K10396; EC 5.6.1.3]
PPP2R3C (110122917): serine/threonine-protein phosphatase 2A regulatory subunit B'' [K11583]
PPP2R3A (110134580): serine/threonine-protein phosphatase 2A regulatory subunit B'' [K11583]
PPP2R3B (110145158): serine/threonine-protein phosphatase 2A regulatory subunit B'' [K11583]
PPP2R5B (110136233): serine/threonine-protein phosphatase 2A regulatory subunit B' [K11584]
PPP2R5A (110145611): serine/threonine-protein phosphatase 2A regulatory subunit B' [K11584]
PPP2R5C (110150526): serine/threonine-protein phosphatase 2A regulatory subunit B' [K11584]
PPP2R5D (110151028): serine/threonine-protein phosphatase 2A regulatory subunit B' [K11584]
PPP2R5E (110151045): serine/threonine-protein phosphatase 2A regulatory subunit B' [K11584]
CALY (110128958): neuron-specific vesicular protein calcyon [K15493]
PPP1R1B (110139958): protein phosphatase 1 regulatory subunit 1B [K15494]
PRKCB (110128474): classical protein kinase C beta type [K19662; EC 2.7.11.13]
PRKCG (110145265): classical protein kinase C gamma type [K19663; EC 2.7.11.13]

This pathway is Dopaminergic synapse - Odocoileus virginianus (white-tailed deer).
KEGG pathway ovr04728
Class: Organismal Systems > Nervous system
